# Coenzyme metabolism

Organism: Phyllostachys edulis
Source: MapMan bin assignment (PLAZA 5.0)

Coenzyme metabolism > molybdenum cofactor biosynthesis (9):
- PH02Gene17442
- PH02Gene09365
- PH02Gene46178
- PH02Gene33757
- PH02Gene14336
- PH02Gene34331
- PH02Gene24289
- PH02Gene40577
- PH02Gene17258

Coenzyme metabolism > FMN/FAD biosynthesis (27):
- PH02Gene03149
- PH02Gene06280
- PH02Gene06671
- PH02Gene09728
- PH02Gene14205
- PH02Gene15758
- PH02Gene18527
- PH02Gene19476
- PH02Gene21575
- PH02Gene23338
- PH02Gene23529
- PH02Gene24438
- PH02Gene26183
- PH02Gene26835
- PH02Gene27659
- PH02Gene29936
- PH02Gene30299
- PH02Gene33252
- PH02Gene33813
- PH02Gene37026
- PH02Gene37223
- PH02Gene37866
- PH02Gene38707
- PH02Gene39031
- PH02Gene39972
- PH02Gene41897
- PH02Gene42915

Coenzyme metabolism > iron-sulfur cluster assembly machinery (71):
- PH02Gene03063
- PH02Gene48285
- PH02Gene17829
- PH02Gene03083
- PH02Gene11892
- PH02Gene13968
- PH02Gene13442
- PH02Gene45970
- PH02Gene19306
- PH02Gene07751
- PH02Gene25307
- PH02Gene40964
- PH02Gene48175
- PH02Gene06164
- PH02Gene05032
- PH02Gene49440
- PH02Gene46778
- PH02Gene31573
- PH02Gene27218
- PH02Gene30785
- PH02Gene04627
- PH02Gene25579
- PH02Gene38195
- PH02Gene25646
- PH02Gene38511
- PH02Gene24973
- PH02Gene36647
- PH02Gene23246
- PH02Gene42870
- PH02Gene31222
- PH02Gene05424
- PH02Gene45319
- PH02Gene43951
- PH02Gene09047
- PH02Gene20230
- PH02Gene24315
- PH02Gene22121
- PH02Gene19310
- PH02Gene13010
- PH02Gene12398
- PH02Gene24071
- PH02Gene03243
- PH02Gene03642
- PH02Gene30361
- PH02Gene17465
- PH02Gene42871
- PH02Gene43398
- PH02Gene00335
- PH02Gene40451
- PH02Gene29646
- PH02Gene28722
- PH02Gene02728
- PH02Gene11327
- PH02Gene20138
- PH02Gene01330
- PH02Gene17264
- PH02Gene09586
- PH02Gene12181
- PH02Gene14094
- PH02Gene12402
- PH02Gene30853
- PH02Gene19635
- PH02Gene10491
- PH02Gene22699
- PH02Gene19698
- PH02Gene21356
- PH02Gene27581
- PH02Gene08754
- PH02Gene29857
- PH02Gene12614
- PH02Gene35056

Coenzyme metabolism > tetrapyrrol biosynthesis (48):
- PH02Gene12428
- PH02Gene04402
- PH02Gene34136
- PH02Gene33755
- PH02Gene08607
- PH02Gene09121
- PH02Gene36886
- PH02Gene30124
- PH02Gene32753
- PH02Gene32978
- PH02Gene26686
- PH02Gene42445
- PH02Gene10414
- PH02Gene15890
- PH02Gene14352
- PH02Gene29766
- PH02Gene46620
- PH02Gene41210
- PH02Gene14878
- PH02Gene06324
- PH02Gene14122
- PH02Gene38710
- PH02Gene20943
- PH02Gene09151
- PH02Gene02967
- PH02Gene26504
- PH02Gene48006
- PH02Gene05471
- PH02Gene46301
- PH02Gene41172
- PH02Gene05321
- PH02Gene30262
- PH02Gene16612
- PH02Gene17444
- PH02Gene45419
- PH02Gene01749
- PH02Gene37878
- PH02Gene33680
- PH02Gene26569
- PH02Gene05621
- PH02Gene39434
- PH02Gene35368
- PH02Gene37414
- PH02Gene04720
- PH02Gene13628
- PH02Gene46716
- PH02Gene05100
- PH02Gene38364

Coenzyme metabolism > chlorophyll metabolism (46):
PH02Gene00303 PH02Gene01049 PH02Gene03620 PH02Gene05142 PH02Gene06841 PH02Gene10441 PH02Gene10867 PH02Gene11023 PH02Gene12393 PH02Gene13023 PH02Gene14482 PH02Gene14484 PH02Gene14847 PH02Gene16028 PH02Gene18708 PH02Gene19299 PH02Gene20481 PH02Gene21477 PH02Gene22133 PH02Gene22470 PH02Gene22997 PH02Gene23026 PH02Gene23339 PH02Gene23340 PH02Gene23989
PH02Gene25100 PH02Gene25454 PH02Gene27204 PH02Gene29183 PH02Gene30190 PH02Gene34204 PH02Gene35988 PH02Gene35991 PH02Gene39091 PH02Gene39882 PH02Gene40589 PH02Gene40974 PH02Gene41624 PH02Gene42150 PH02Gene42285 PH02Gene43754 PH02Gene44921 PH02Gene47895 PH02Gene49842 PH02Gene50581 PH02Gene50737

Coenzyme metabolism > phylloquinone biosynthesis (15):
PH02Gene04309, PH02Gene05454, PH02Gene10128, PH02Gene15275, PH02Gene18792, PH02Gene24535, PH02Gene25987, PH02Gene27719, PH02Gene32166, PH02Gene35911, PH02Gene39835, PH02Gene40963, PH02Gene43710, PH02Gene46579, PH02Gene49619

Coenzyme metabolism > lipoic acid biosynthesis (7):
- PH02Gene23807
- PH02Gene15944
- PH02Gene18115
- PH02Gene47963
- PH02Gene11960
- PH02Gene28734
- PH02Gene02197

Coenzyme metabolism > thiamine pyrophosphate biosynthesis (15):
- PH02Gene02906
- PH02Gene12090
- PH02Gene14230
- PH02Gene15696
- PH02Gene20109
- PH02Gene29148
- PH02Gene33849
- PH02Gene38859
- PH02Gene39816
- PH02Gene42301
- PH02Gene43140
- PH02Gene43149
- PH02Gene43927
- PH02Gene45630
- PH02Gene46658

Coenzyme metabolism > S-adenosyl methionine (SAM) cycle (15):
PH02Gene04324, PH02Gene07645, PH02Gene08020, PH02Gene08070, PH02Gene13133, PH02Gene19596, PH02Gene28534, PH02Gene35070, PH02Gene35072, PH02Gene35833, PH02Gene36990, PH02Gene39099, PH02Gene42142, PH02Gene43588, PH02Gene44791

Coenzyme metabolism > coenzyme A biosynthesis (22):
- PH02Gene02606
- PH02Gene02640
- PH02Gene06330
- PH02Gene08179
- PH02Gene08898
- PH02Gene09562
- PH02Gene10878
- PH02Gene10978
- PH02Gene12877
- PH02Gene14377
- PH02Gene14917
- PH02Gene16836
- PH02Gene24986
- PH02Gene31567
- PH02Gene31631
- PH02Gene31676
- PH02Gene33846
- PH02Gene36874
- PH02Gene39922
- PH02Gene41816
- PH02Gene43058
- PH02Gene46352

Coenzyme metabolism > tetrahydrofolate metabolism (39):
- PH02Gene00406
- PH02Gene00964
- PH02Gene02769
- PH02Gene09326
- PH02Gene10481
- PH02Gene10611
- PH02Gene13334
- PH02Gene13758
- PH02Gene14882
- PH02Gene17898
- PH02Gene18054
- PH02Gene21024
- PH02Gene21865
- PH02Gene22444
- PH02Gene22632
- PH02Gene22709
- PH02Gene24239
- PH02Gene26867
- PH02Gene27518
- PH02Gene29163
- PH02Gene29574
- PH02Gene30101
- PH02Gene31069
- PH02Gene31264
- PH02Gene34766
- PH02Gene35969
- PH02Gene36150
- PH02Gene37613
- PH02Gene38996
- PH02Gene40810
- PH02Gene42623
- PH02Gene45382
- PH02Gene45384
- PH02Gene45387
- PH02Gene46251
- PH02Gene46464
- PH02Gene48367
- PH02Gene49450
- PH02Gene49657

Coenzyme metabolism > biotin biosynthesis (7):
PH02Gene41189, PH02Gene23637, PH02Gene38127, PH02Gene26236, PH02Gene48114, PH02Gene47982, PH02Gene41056

Coenzyme metabolism > pyridoxalphosphate biosynthesis (11):
- PH02Gene01146
- PH02Gene01170
- PH02Gene09247
- PH02Gene10261
- PH02Gene14641
- PH02Gene17420
- PH02Gene18706
- PH02Gene26907
- PH02Gene41458
- PH02Gene48483
- PH02Gene50517

Coenzyme metabolism > prenylquinone biosynthesis (31):
- PH02Gene03793
- PH02Gene04832
- PH02Gene25492
- PH02Gene03163
- PH02Gene17890
- PH02Gene32642
- PH02Gene34403
- PH02Gene34989
- PH02Gene37844
- PH02Gene25547
- PH02Gene27060
- PH02Gene43034
- PH02Gene26838
- PH02Gene08838
- PH02Gene31552
- PH02Gene08334
- PH02Gene28439
- PH02Gene37252
- PH02Gene08081
- PH02Gene04433
- PH02Gene20295
- PH02Gene45677
- PH02Gene00338
- PH02Gene38645
- PH02Gene07593
- PH02Gene19466
- PH02Gene22501
- PH02Gene38366
- PH02Gene45316
- PH02Gene42739
- PH02Gene22533

Coenzyme metabolism > NAD/NADP biosynthesis (27):
- PH02Gene05873
- PH02Gene06808
- PH02Gene08326
- PH02Gene09453
- PH02Gene10900
- PH02Gene10981
- PH02Gene14031
- PH02Gene14373
- PH02Gene16454
- PH02Gene18822
- PH02Gene22602
- PH02Gene24827
- PH02Gene25646
- PH02Gene28089
- PH02Gene30004
- PH02Gene30300
- PH02Gene31531
- PH02Gene32208
- PH02Gene32210
- PH02Gene36043
- PH02Gene36182
- PH02Gene37027
- PH02Gene40471
- PH02Gene47854
- PH02Gene48099
- PH02Gene48157
- PH02Gene49440

Identifier: 7
Child terms with annotated genes: Coenzyme metabolism > molybdenum cofactor biosynthesis (9); Coenzyme metabolism > FMN/FAD biosynthesis (27); Coenzyme metabolism > iron-sulfur cluster assembly machinery (71); Coenzyme metabolism > tetrapyrrol biosynthesis (48); Coenzyme metabolism > chlorophyll metabolism (46); Coenzyme metabolism > phylloquinone biosynthesis (15); Coenzyme metabolism > lipoic acid biosynthesis (7); Coenzyme metabolism > thiamine pyrophosphate biosynthesis (15); Coenzyme metabolism > S-adenosyl methionine (SAM) cycle (15); Coenzyme metabolism > coenzyme A biosynthesis (22); Coenzyme metabolism > tetrahydrofolate metabolism (39); Coenzyme metabolism > biotin biosynthesis (7); Coenzyme metabolism > pyridoxalphosphate biosynthesis (11); Coenzyme metabolism > prenylquinone biosynthesis (31); Coenzyme metabolism > NAD/NADP biosynthesis (27)
